Tyrosine metabolism - Dasypus novemcinctus (nine-banded armadillo)
KEGG pathway dnm00350
Organism: Dasypus novemcinctus (nine-banded armadillo) (Eukaryotes > Animals > Mammals > other Eutheria)
The steps and any description are KEGG's general ones. This genome's genes are matched to them by orthology.
Class: Metabolism > Amino acid metabolism

Tyrosine degradation, tyrosine => homogentisate (module M00044, complete in this genome)
1) L-Tyrosine => 3-(4-Hydroxyphenyl)pyruvate. L-Tyrosine + 2-Oxoglutarate <=> 3-(4-Hydroxyphenyl)pyruvate + L-Glutamate (R00734, EC 2.6.1.1, 2.6.1.5, 2.6.1.57). Catalysed by tyrosine aminotransferase: TAT (101447466); aromatic amino acid aminotransferase I / 2-aminoadipate transaminase: 101421111; aspartate aminotransferase, cytoplasmic: GOT1L1 (101429861), GOT1 (101438499); aspartate aminotransferase, mitochondrial: GOT2 (101419840). Alternatively: L-Tyrosine + H2O + Oxygen <=> 3-(4-Hydroxyphenyl)pyruvate + Ammonia + Hydrogen peroxide (R00729, EC 1.4.3.2). Catalysed by L-amino-acid oxidase: 101416894, 101417025, 101424791, 101425232, 101425498, 101435175, 101435655, 101445014, 101445089, 111760677.
2) 3-(4-Hydroxyphenyl)pyruvate => Homogentisate. 3-(4-Hydroxyphenyl)pyruvate + Oxygen <=> Homogentisate + CO2 (R02521, EC 1.13.11.27). Catalysed by 4-hydroxyphenylpyruvate dioxygenase: HPD (101444339).
3) Homogentisate => 4-Maleylacetoacetate. Homogentisate + Oxygen <=> 4-Maleylacetoacetate (R02519, EC 1.13.11.5). Catalysed by homogentisate 1,2-dioxygenase: HGD (101414864).
4) 4-Maleylacetoacetate <=> 4-Fumarylacetoacetate (R03181, EC 5.2.1.2). Catalysed by maleylacetoacetate isomerase: GSTZ1 (101414029).
5) 4-Fumarylacetoacetate => Acetoacetate + Fumarate. Acetoacetate + Fumarate <=> 4-Fumarylacetoacetate + H2O (R01364, EC 3.7.1.2). Catalysed by fumarylacetoacetase: FAH (101434759).

Catecholamine biosynthesis, tyrosine => dopamine => noradrenaline => adrenaline (module M00042, complete in this genome)
1) L-Tyrosine => 3,4-Dihydroxy-L-phenylalanine. L-Tyrosine + Oxygen <=> 3,4-Dihydroxy-L-phenylalanine + H2O (R00731, EC 1.14.18.1). Catalysed by tyrosinase: TYR (101436149). Alternatively: Tetrahydrobiopterin + L-Tyrosine + Oxygen <=> 3,4-Dihydroxy-L-phenylalanine + Dihydrobiopterin + H2O (R01815, EC 1.14.16.2). Catalysed by tyrosine 3-monooxygenase: TH (101426308).
2) 3,4-Dihydroxy-L-phenylalanine => Dopamine. 3,4-Dihydroxy-L-phenylalanine <=> Dopamine + CO2 (R02080, EC 4.1.1.28). Catalysed by aromatic-L-amino-acid/L-tryptophan decarboxylase: DDC (101442041).
3) Dopamine => L-Noradrenaline. Dopamine + 2 Ascorbate + Oxygen <=> L-Noradrenaline + 2 Monodehydroascorbate + H2O (R02535, EC 1.14.17.1). Catalysed by dopamine beta-monooxygenase: DBH (101445626).
4) L-Noradrenaline => L-Adrenaline. S-Adenosyl-L-methionine + L-Noradrenaline <=> S-Adenosyl-L-homocysteine + L-Adrenaline (R02533, EC 2.1.1.28). Catalysed by phenylethanolamine N-methyltransferase: PNMT (101414088).

Thyroid hormone biosynthesis, tyrosine => triiodothyronine/thyroxine (module M00043, complete in this genome)
1) L-Tyrosine => 3-Iodo-L-tyrosine. Hydroiodic acid + 3-Iodo-L-tyrosine <=> Iodine + L-Tyrosine (R03539, EC 1.11.1.8). Catalysed by thyroid peroxidase: TPO (101411611).
2) 3-Iodo-L-tyrosine => 3,5-Diiodo-L-tyrosine. Hydroiodic acid + 3,5-Diiodo-L-tyrosine <=> 3-Iodo-L-tyrosine + Iodine (R03973, EC 1.11.1.8). Catalysed by thyroid peroxidase: TPO.
3) 3,5-Diiodo-L-tyrosine => Triiodothyronine. 3-Iodo-L-tyrosine + 3,5-Diiodo-L-tyrosine + Hydrogen peroxide <=> Triiodothyronine + Dehydroalanine + 2 H2O (R03953, EC 1.11.1.8). Catalysed by thyroid peroxidase: TPO.
4) From the product of step 2: 3,5-Diiodo-L-tyrosine => Thyroxine. 2 3,5-Diiodo-L-tyrosine + Hydrogen peroxide <=> Thyroxine + Dehydroalanine + 2 H2O (R03208, EC 1.11.1.8). Catalysed by thyroid peroxidase: TPO.

Further reactions
- 3,4-Dihydroxyphenylacetaldehyde => 3,4-Dihydroxyphenylacetate. 3,4-Dihydroxyphenylacetaldehyde + NAD+ + H2O <=> 3,4-Dihydroxyphenylacetate + NADH + H+ (R03300, EC 1.2.1.5). Catalysed by aldehyde dehydrogenase (NAD(P)+): ALDH3B1 (101412685), ALDH3B2 (101438477).
- 3,4-Dihydroxyphenylacetate => Homovanillate. S-Adenosyl-L-methionine + 3,4-Dihydroxyphenylacetate <=> S-Adenosyl-L-homocysteine + Homovanillate (R03304, EC 2.1.1.6). Catalysed by catechol O-methyltransferase: COMT (101432158), 105744195.
- 3,4-Dihydroxyphenylacetaldehyde => 3,4-Dihydroxyphenylacetate. 3,4-Dihydroxyphenylacetaldehyde + NADP+ + H2O <=> 3,4-Dihydroxyphenylacetate + NADPH + H+ (R03302, EC 1.2.1.5). Catalysed by aldehyde dehydrogenase (NAD(P)+): ALDH3B1, ALDH3B2.
- L-Dopachrome <=> 5,6-Dihydroxyindole-2-carboxylate (R03673, EC 5.3.3.12). Catalysed by dopachrome tautomerase: DCT (101444242).
- 5,6-Dihydroxyindole-2-carboxylate => 5,6-Indolequinone-2-carboxylic acid. 2 5,6-Dihydroxyindole-2-carboxylate + Oxygen <=> 2 5,6-Indolequinone-2-carboxylic acid + 2 H2O (R08965, EC 1.14.18.-). Catalysed by tyrosinase-related protein 1: TYRP1 (101416874).
- 5,6-Dihydroxyindole => Indole-5,6-quinone. 2 5,6-Dihydroxyindole + Oxygen <=> 2 Indole-5,6-quinone + 2 H2O (R04884, EC 1.14.18.1). Catalysed by tyrosinase: TYR.
- L-Tyrosine => Tyramine. L-Tyrosine <=> Tyramine + CO2 (R00736, EC 4.1.1.28). Catalysed by aromatic-L-amino-acid/L-tryptophan decarboxylase: DDC.
- Tyramine => 4-Hydroxyphenylacetaldehyde. Tyramine + H2O + Oxygen <=> 4-Hydroxyphenylacetaldehyde + Ammonia + Hydrogen peroxide (R02382, EC 1.4.3.21, 1.4.3.4). Catalysed by monoamine oxidase: 101433264, MAOB (101445744); primary-amine oxidase: AOC3 (101433671), 101434388, AOC2 (101446307).
- 4-Hydroxyphenylacetaldehyde <=> 4-Hydroxyphenylacetate. 4-Hydroxyphenylacetaldehyde + NAD+ + H2O <=> 4-Hydroxyphenylacetate + NADH + H+ (R02695, EC 1.2.1.5). Catalysed by aldehyde dehydrogenase (NAD(P)+): ALDH3B1, ALDH3B2.
- 3-Fumarylpyruvate => Pyruvate + Fumarate. 3-Fumarylpyruvate + H2O <=> Fumarate + Pyruvate (R01085, EC 3.7.1.5). Catalysed by acylpyruvate hydrolase: FAHD1 (101411460).
- Gentisate aldehyde => 2,5-Dihydroxybenzoate. 2,5-Dihydroxybenzoate + Hydrogen peroxide <=> Gentisate aldehyde + Oxygen + H2O (R02657, EC 1.2.3.1). Catalysed by aldehyde oxidase: 101442318, 101443649, 101444097.
- 4-Hydroxyphenylacetaldehyde <=> 4-Hydroxyphenylacetate. 4-Hydroxyphenylacetaldehyde + NADP+ + H2O <=> 4-Hydroxyphenylacetate + NADPH + H+ (R02697, EC 1.2.1.5). Catalysed by aldehyde dehydrogenase (NAD(P)+): ALDH3B1, ALDH3B2.
- L-Tyrosine => Dopaquinone. 3,4-Dihydroxy-L-phenylalanine + L-Tyrosine + Oxygen <=> Dopaquinone + 3,4-Dihydroxy-L-phenylalanine + H2O (R02078, EC 1.14.18.1). Catalysed by tyrosinase: TYR.
- 3-(4-Hydroxyphenyl)pyruvate <=> 2-Hydroxy-3-(4-hydroxyphenyl)propenoate (R03342, EC 5.3.2.1). Catalysed by phenylpyruvate tautomerase: MIF (101445827).
- Dopamine => 3,4-Dihydroxyphenylacetaldehyde. Dopamine + H2O + Oxygen <=> 3,4-Dihydroxyphenylacetaldehyde + Ammonia + Hydrogen peroxide (R04300, EC 1.4.3.21, 1.4.3.4). Catalysed by monoamine oxidase: 101433264, MAOB; primary-amine oxidase: AOC3, 101434388, AOC2.
- Dopamine => 3-Methoxytyramine. S-Adenosyl-L-methionine + Dopamine <=> S-Adenosyl-L-homocysteine + 3-Methoxytyramine (R04301, EC 2.1.1.6). Catalysed by catechol O-methyltransferase: COMT, 105744195.
- 3-Methoxytyramine => 3-Methoxy-4-hydroxyphenylacetaldehyde. 3-Methoxytyramine + H2O + Oxygen <=> 3-Methoxy-4-hydroxyphenylacetaldehyde + Hydrogen peroxide + Ammonia (R04890, EC 1.4.3.4). Catalysed by monoamine oxidase: 101433264, MAOB.
- 3-Methoxy-4-hydroxyphenylacetaldehyde => Homovanillate. 3-Methoxy-4-hydroxyphenylacetaldehyde + NAD+ + H2O <=> Homovanillate + NADH + H+ (R04888, EC 1.2.1.5). Catalysed by aldehyde dehydrogenase (NAD(P)+): ALDH3B1, ALDH3B2.
- 3-Methoxy-4-hydroxyphenylacetaldehyde => Homovanillate. 3-Methoxy-4-hydroxyphenylacetaldehyde + NADP+ + H2O <=> Homovanillate + NADPH + H+ (R04889, EC 1.2.1.5). Catalysed by aldehyde dehydrogenase (NAD(P)+): ALDH3B1, ALDH3B2.
- L-Noradrenaline => 3,4-Dihydroxymandelaldehyde. L-Noradrenaline + H2O + Oxygen <=> 3,4-Dihydroxymandelaldehyde + Ammonia + Hydrogen peroxide (R02532, EC 1.4.3.4). Catalysed by monoamine oxidase: 101433264, MAOB.
- 3,4-Dihydroxymandelaldehyde <=> 3,4-Dihydroxymandelate. 3,4-Dihydroxymandelaldehyde + NAD+ + H2O <=> 3,4-Dihydroxymandelate + NADH + H+ (R04882, EC 1.2.1.5). Catalysed by aldehyde dehydrogenase (NAD(P)+): ALDH3B1, ALDH3B2.
- 3,4-Dihydroxymandelate <=> 3-Methoxy-4-hydroxymandelate. S-Adenosyl-L-methionine + 3,4-Dihydroxymandelate <=> S-Adenosyl-L-homocysteine + 3-Methoxy-4-hydroxymandelate (R04887, EC 2.1.1.6). Catalysed by catechol O-methyltransferase: COMT, 105744195.
- 3,4-Dihydroxymandelaldehyde <=> 3,4-Dihydroxymandelate. 3,4-Dihydroxymandelaldehyde + NADP+ + H2O <=> 3,4-Dihydroxymandelate + NADPH + H+ (R04883, EC 1.2.1.5). Catalysed by aldehyde dehydrogenase (NAD(P)+): ALDH3B1, ALDH3B2.
- L-Noradrenaline => L-Normetanephrine. S-Adenosyl-L-methionine + L-Noradrenaline <=> S-Adenosyl-L-homocysteine + L-Normetanephrine (R02534, EC 2.1.1.6). Catalysed by catechol O-methyltransferase: COMT, 105744195.
- L-Normetanephrine => 3-Methoxy-4-hydroxyphenylglycolaldehyde. L-Normetanephrine + H2O + Oxygen <=> 3-Methoxy-4-hydroxyphenylglycolaldehyde + Ammonia + Hydrogen peroxide (R04893, EC 1.4.3.4). Catalysed by monoamine oxidase: 101433264, MAOB.
- 3-Methoxy-4-hydroxyphenylglycolaldehyde => 3-Methoxy-4-hydroxymandelate. 3-Methoxy-4-hydroxyphenylglycolaldehyde + NAD+ + H2O <=> 3-Methoxy-4-hydroxymandelate + NADH + H+ (R04891, EC 1.2.1.5). Catalysed by aldehyde dehydrogenase (NAD(P)+): ALDH3B1, ALDH3B2.
- 3-Methoxy-4-hydroxyphenylglycolaldehyde => 3-Methoxy-4-hydroxymandelate. 3-Methoxy-4-hydroxyphenylglycolaldehyde + NADP+ + H2O <=> 3-Methoxy-4-hydroxymandelate + NADPH + H+ (R04892, EC 1.2.1.5). Catalysed by aldehyde dehydrogenase (NAD(P)+): ALDH3B1, ALDH3B2.
- L-Adrenaline => 3,4-Dihydroxymandelaldehyde. L-Adrenaline + H2O + Oxygen <=> 3,4-Dihydroxymandelaldehyde + Methylamine + Hydrogen peroxide (R02919, EC 1.4.3.4). Catalysed by monoamine oxidase: 101433264, MAOB.
- L-Adrenaline => L-Metanephrine. S-Adenosyl-L-methionine + L-Adrenaline <=> S-Adenosyl-L-homocysteine + L-Metanephrine (R02920, EC 2.1.1.6). Catalysed by catechol O-methyltransferase: COMT, 105744195.
- L-Metanephrine => 3-Methoxy-4-hydroxyphenylglycolaldehyde. L-Metanephrine + H2O + Oxygen <=> 3-Methoxy-4-hydroxyphenylglycolaldehyde + Hydrogen peroxide + Methylamine (R04894, EC 1.4.3.4). Catalysed by monoamine oxidase: 101433264, MAOB.
- 3,4-Dihydroxyphenylethyleneglycol <=> 3,4-Dihydroxymandelaldehyde. 3,4-Dihydroxyphenylethyleneglycol + NAD+ <=> 3,4-Dihydroxymandelaldehyde + NADH + H+ (R04880, EC 1.1.1.1). Catalysed by S-(hydroxymethyl)glutathione dehydrogenase / alcohol dehydrogenase: ADH5 (101422665); alcohol dehydrogenase 1/7: 101415436, 101419218, 101419653, 101419877, 101420379, 101420754, 101421477, 101421982, 101425981, 101426418, 101429291; alcohol dehydrogenase 4: ADH4 (101422220).
- 3,4-Dihydroxyphenylethyleneglycol => 3-Methoxy-4-hydroxyphenylethyleneglycol. S-Adenosyl-L-methionine + 3,4-Dihydroxyphenylethyleneglycol <=> S-Adenosyl-L-homocysteine + 3-Methoxy-4-hydroxyphenylethyleneglycol (R04881, EC 2.1.1.6). Catalysed by catechol O-methyltransferase: COMT, 105744195.

Compounds on the reference map, across all species
Pyruvate; Succinate; L-Tyrosine; Fumarate; Phenol; Acetoacetate; Succinate semialdehyde; 3,4-Dihydroxy-L-phenylalanine; Tyramine; Hydroquinone; Homogentisate; L-Noradrenaline; 2,5-Dihydroxybenzoate; 4-Hydroxyphenylacetate; L-Adrenaline; 4-Coumarate; Dopaquinone; 4-Maleylacetoacetate; 3,5-Diiodo-L-tyrosine; 4-Fumarylacetoacetate; 3,4-Dihydroxyphenylacetate; 3-(4-Hydroxyphenyl)pyruvate; Maleic acid; L-Dopachrome; Thyroxine; Rosmarinate; Maleylpyruvate; N-Methyltyramine; Triiodothyronine; 3-Fumarylpyruvate; 3-Iodo-L-tyrosine; 2-Oxohept-3-enedioate; 4-Chlorophenylacetate; Dopamine; 4-Hydroxyphenylacetaldehyde; (R)-3-(4-Hydroxyphenyl)lactate; 3,4-Dihydroxyphenylacetaldehyde; 3-(3,4-Dihydroxyphenyl)pyruvate; 5-Carboxy-2-oxohept-3-enedioate; 5,6-Dihydroxyindole-2-carboxylate; 5-Carboxymethyl-2-hydroxymuconate; 3-Amino-3-(4-hydroxyphenyl)propanoate; 2-Hydroxy-5-carboxymethylmuconate semialdehyde; 4-(L-Alanin-3-yl)-2-hydroxy-cis,cis-muconate 6-semialdehyde; 5-(L-Alanin-3-yl)-2-hydroxy-cis,cis-muconate 6-semialdehyde; 4-Hydroxyphenylacetyl-CoA; 2-Hydroxy-3-(4-hydroxyphenyl)propenoate; 3,4-Dihydroxyphenylethyleneglycol; 3,4-Dihydroxymandelaldehyde; 5,6-Dihydroxyindole; Indole-5,6-quinone; 3,4-Dihydroxymandelate; 3-Methoxy-4-hydroxyphenylacetaldehyde; Homovanillate; 3-Methoxy-4-hydroxyphenylglycolaldehyde; 3-Methoxy-4-hydroxymandelate; Gentisate aldehyde; 3-Methoxytyramine; L-Metanephrine; L-Normetanephrine; 3-Hydroxyphenylacetate; 3-Methoxy-4-hydroxyphenylethyleneglycol; 4-Hydroxyphenylacetylglutamic acid; p-Hydroxyphenylacetylglycine; 2-Hydroxyhepta-2,4-dienedioate; 2-Carboxy-2,3-dihydro-5,6-dihydroxyindole; 4-Hydroxyphenylethanol; Salidroside; Stizolobate; Stizolobinate; Hordenine; 2,4-Dihydroxyhept-2-enedioate; 3,4-Dihydroxyphenylpropanoate; Cysteinyldopa; Phaeomelanin; Eumelanin; 5,6-Indolequinone-2-carboxylic acid; (R)-3-(3,4-Dihydroxyphenyl)lactate; Atromentin

Modules complete in this genome
- Thyroid hormone biosynthesis, tyrosine => triiodothyronine/thyroxine (M00043)
- Catecholamine biosynthesis, tyrosine => dopamine => noradrenaline => adrenaline (M00042)
- Tyrosine degradation, tyrosine => homogentisate (M00044)

Related pathways
- Citrate cycle (TCA cycle); Phenylalanine metabolism; Phenylalanine, tyrosine and tryptophan biosynthesis; Pyruvate metabolism; Butanoate metabolism
